Pathway: Lipoic acid metabolism - Candidatus Ruthia magnifica (Calyptogena magnifica)
KEGG pathway rma00785
Organism: Candidatus Ruthia magnifica (Calyptogena magnifica) (Prokaryotes > Bacteria > other Gammaproteobacteria > Ruthturnera)
The steps and any description are KEGG's general ones. This genome's genes are matched to them by orthology.
Class: Metabolism > Metabolism of cofactors and vitamins

## Pyruvate oxidation, pyruvate => acetyl-CoA (module M00307, complete in this genome)
1. Pyruvate + Thiamin diphosphate => 2-(alpha-Hydroxyethyl)thiamine diphosphate. Pyruvate + Thiamin diphosphate <=> 2-(alpha-Hydroxyethyl)thiamine diphosphate + CO2 (R00014, EC 1.2.4.1). Catalysed by pyruvate dehydrogenase E1 component: Rmag_0458.
2. 2-(alpha-Hydroxyethyl)thiamine diphosphate + Enzyme N6-(lipoyl)lysine <=> [Dihydrolipoyllysine-residue acetyltransferase] S-acetyldihydrolipoyllysine + Thiamin diphosphate (R03270, EC 1.2.4.1). Catalysed by pyruvate dehydrogenase E1 component: Rmag_0458.
3. [Dihydrolipoyllysine-residue acetyltransferase] S-acetyldihydrolipoyllysine => Acetyl-CoA + Enzyme N6-(dihydrolipoyl)lysine. Acetyl-CoA + Enzyme N6-(dihydrolipoyl)lysine <=> CoA + [Dihydrolipoyllysine-residue acetyltransferase] S-acetyldihydrolipoyllysine (R02569, EC 2.3.1.12). Catalysed by pyruvate dehydrogenase E2 component (dihydrolipoyllysine-residue acetyltransferase): Rmag_0962.
  Alternative to steps 1-3: Pyruvate => Acetyl-CoA. Pyruvate + CoA + NAD+ <=> Acetyl-CoA + CO2 + NADH + H+ (R00209, EC 1.2.1.104). Catalysed by pyruvate dehydrogenase E1 component: Rmag_0458; dihydrolipoyl dehydrogenase: Rmag_0963; pyruvate dehydrogenase E2 component (dihydrolipoyllysine-residue acetyltransferase): Rmag_0962.
4. Enzyme N6-(dihydrolipoyl)lysine <=> Enzyme N6-(lipoyl)lysine. Enzyme N6-(dihydrolipoyl)lysine + NAD+ <=> Enzyme N6-(lipoyl)lysine + NADH + H+ (R07618, EC 1.8.1.4). Catalysed by dihydrolipoyl dehydrogenase: Rmag_0963.

## Lipoic acid biosynthesis, plants and bacteria, octanoyl-ACP => dihydrolipoyl-E2/H (module M00881, complete in this genome)
1. Octanoyl-[acp] => [Lipoyl-carrier protein E2]-N6-octanoyl-L-lysine. Octanoyl-[acp] + Lipoyl-carrier protein E2 <=> [Lipoyl-carrier protein E2]-N6-octanoyl-L-lysine + Acyl-carrier protein (R12427, EC 2.3.1.181). Catalysed by lipoyl(octanoyl) transferase: Rmag_0542.
2. [Lipoyl-carrier protein E2]-N6-octanoyl-L-lysine => Enzyme N6-(dihydrolipoyl)lysine. [Lipoyl-carrier protein E2]-N6-octanoyl-L-lysine + [Fe-S] cluster scaffold protein carrying a [4Fe-4S]2+ cluster + 2 S-Adenosyl-L-methionine + 2 Reduced [2Fe-2S] ferredoxin + 8 H+ <=> Enzyme N6-(dihydrolipoyl)lysine + [Fe-S] cluster scaffold protein + 2 Hydrogen sulfide + 4 Fe2+ + 2 L-Methionine + 2 5'-Deoxyadenosine + 2 Oxidized [2Fe-2S] ferredoxin (R12423, EC 2.8.1.8). Catalysed by lipoyl synthase: Rmag_0543.
3. From the substrate of step 1: Octanoyl-[acp] => [Glycine cleavage system H]-N6-octanoyl-L-lysine. Octanoyl-[acp] + Glycine cleavage system H <=> [Glycine cleavage system H]-N6-octanoyl-L-lysine + Acyl-carrier protein (R12428, EC 2.3.1.181). Catalysed by lipoyl(octanoyl) transferase: Rmag_0542.
4. [Glycine cleavage system H]-N6-octanoyl-L-lysine => Dihydrolipoylprotein. [Glycine cleavage system H]-N6-octanoyl-L-lysine + [Fe-S] cluster scaffold protein carrying a [4Fe-4S]2+ cluster + 2 S-Adenosyl-L-methionine + 2 Reduced [2Fe-2S] ferredoxin + 8 H+ <=> Dihydrolipoylprotein + [Fe-S] cluster scaffold protein + 2 Hydrogen sulfide + 4 Fe2+ + 2 L-Methionine + 2 5'-Deoxyadenosine + 2 Oxidized [2Fe-2S] ferredoxin (R12424, EC 2.8.1.8). Catalysed by lipoyl synthase: Rmag_0543.

## Glycine cleavage system (module M00621, complete in this genome)
1. Glycine + Lipoylprotein <=> [Protein]-S8-aminomethyldihydrolipoyllysine + CO2 (R03425, EC 1.4.4.2). Catalysed by glycine cleavage system P protein (glycine dehydrogenase): Rmag_0821.
2. [Protein]-S8-aminomethyldihydrolipoyllysine + Tetrahydrofolate <=> Dihydrolipoylprotein + 5,10-Methylenetetrahydrofolate + Ammonia (R04125, EC 2.1.2.10). Catalysed by glycine cleavage system T protein (aminomethyltransferase): Rmag_0924.
3. Dihydrolipoylprotein <=> Lipoylprotein. Dihydrolipoylprotein + NAD+ <=> Lipoylprotein + NADH + H+ (R03815, EC 1.8.1.4). Catalysed by dihydrolipoyl dehydrogenase: Rmag_0963.
4. From the substrate of step 2: Glycine + Tetrahydrofolate => Ammonia + 5,10-Methylenetetrahydrofolate. Glycine + Tetrahydrofolate + NAD+ <=> 5,10-Methylenetetrahydrofolate + Ammonia + CO2 + NADH + H+ (R01221, EC 1.4.1.27). Catalysed by glycine cleavage system P protein (glycine dehydrogenase): Rmag_0821; dihydrolipoyl dehydrogenase: Rmag_0963; glycine cleavage system T protein (aminomethyltransferase): Rmag_0924; glycine cleavage system H protein: Rmag_0923.

## Modules complete in this genome
  Glycine cleavage system (M00621)
  Pyruvate oxidation, pyruvate => acetyl-CoA (M00307)
  Lipoic acid biosynthesis, plants and bacteria, octanoyl-ACP => dihydrolipoyl-E2/H (M00881)
